Glycerophospholipid metabolism in Veronia pacifica

Class: Membrane lipid metabolism. Proteins placed by automatic annotation (unreviewed entries).

Member: glycerol-3-phosphate dehydrogenase [NAD(P)(+)] (EC 1.1.1.94); glycerol-3-phosphate dehydrogenase (NAD(+)) (EC 1.1.1.8). Genes: gpsA (A8L45_13095, A0A1C3EGP0)
  sn-glycerol 3-phosphate + NAD(+) = dihydroxyacetone phosphate + NADH + H(+) [RHEA:11092]
  sn-glycerol 3-phosphate + NADP(+) = dihydroxyacetone phosphate + NADPH + H(+) [RHEA:11096]
